Organism: Cyanidioschyzon merolae
Source: MapMan bin assignment (Mercator4 X4, Ensembl Plants 39)

Genes assigned to this bin (1):
- CYME_CME118C (hypothetical protein)

MapMan bin: Cellular respiration > oxidative phosphorylation > ATP synthase complex > assembly > ATP11 chaperone
Identifier: 2.4.6.3.2
Parent bin: Cellular respiration > oxidative phosphorylation > ATP synthase complex > assembly
